RNA processing > organelle machinery > RNA modification > C-to-U RNA editing > PPR-type RNA editing factor activities > RNA editing factor (ECB2/VAC1)
Acer truncatum, MapMan bin assignment (PLAZA 5.0)

Identifier: 16.11.3.3.4.42
Parent bin: RNA processing > organelle machinery > RNA modification > C-to-U RNA editing > PPR-type RNA editing factor activities

Genes assigned to this bin (2):
- Atru.chr1.3166
- Atru.chr4.1275
